L-valine biosynthesis

Organism: Nelumbo nucifera
Source: SacredlotusCyc enzyme list, placed on PMN pathways by enzyme name (computationally predicted pathway/genome database)

Steps:
1. H+ + 2 pyruvate => (S)-2-acetolactate + CO2 (EC 2.2.1.6; ACETOLACTSYN-RXN)
   enzyme: acetolactate synthase, encoded by LOC104609662, LOC104586808, LOC104608577, LOC104591180, LOC104608502
2. (S)-2-acetolactate + NADPH + H+ => (2R)-2,3-dihydroxy-3-methylbutanoate + NADP+ (EC 1.1.1.86; ACETOLACTREDUCTOISOM-RXN)
   enzyme: (2R)-2,3-dihydroxy-3-methylbutanoate:NADP+ oxidoreductase (isomerizing), encoded by LOC104612146, LOC104605687
3. (2R)-2,3-dihydroxy-3-methylbutanoate => 3-methyl-2-oxobutanoate + H2O (EC 4.2.1.9; DIHYDROXYISOVALDEHYDRAT-RXN)
   enzyme: 2,3-dihydroxy-isovalerate dehydratase, encoded by LOC104587899, LOC104599538
4. L-glutamate + 3-methyl-2-oxobutanoate <=> L-valine + 2-oxoglutarate (EC 2.6.1.42; BRANCHED-CHAINAMINOTRANSFERVAL-RXN)
   no enzyme is linked to this step in the database

Genes (9): LOC104609662, LOC104586808, LOC104608577, LOC104591180, LOC104608502, LOC104612146, LOC104605687, LOC104587899, LOC104599538

Identifier: VALSYN-PWY
Pathway class: L-valine Biosynthesis
Part of: superpathway of branched chain amino acid biosynthesis; superpathway of isoleucine and valine biosynthesis
Linked pathways: 3-methyl-2-oxobutanoate -> phosphopantothenate biosynthesis I -> L-alanine biosynthesis I -> L-leucine biosynthesis
Evidence in the reference record: experimental

Summary (from the reference record of this pathway):
All three branched-chain amino acids, leucine, isoleucine and valine, are essential amino acids, which human and animals must obtain from their diet. The biosynthesis pathways in plants are largely inferred from microbial pathways. Valine and leucine are both derived from pyruvate. Their biosynthesis shares the same initial steps. On the other hand, isoleucine is derived from threonine. However, the isoleucine biosynthesis pathway is almost parallel to valine biosynthesis, except for its first step which involves a threonine deaminase. These two pathways share four common enzymes, each enzyme has dual substrate specificity. Many steps in the branched-chain amino acid biosynthesis pathways are commercially significant targets for herbicides. They include threonine deaminase, acetolactate synthase, and ketol-acid reductoisomerase. This pathway occurs in plastids.
